Cell wall organisation > pectin > homogalacturonan > biosynthesis > GAUT1:GAUT7 galacturonosyltransferase heterodimer
Manihot esculenta, MapMan bin assignment (MapMan store resource 540)

Identifier: 21.3.1.1.1
Parent bin: Cell wall organisation > pectin > homogalacturonan > biosynthesis
Child terms with annotated genes: Cell wall organisation > pectin > homogalacturonan > biosynthesis > GAUT1:GAUT7 galacturonosyltransferase heterodimer > component GAUT1 (2); Cell wall organisation > pectin > homogalacturonan > biosynthesis > GAUT1:GAUT7 galacturonosyltransferase heterodimer > component GAUT7 (2)

Cell wall organisation > pectin > homogalacturonan > biosynthesis > GAUT1:GAUT7 galacturonosyltransferase heterodimer > component GAUT1 (2):
LOC110615951 LOC110615728

Cell wall organisation > pectin > homogalacturonan > biosynthesis > GAUT1:GAUT7 galacturonosyltransferase heterodimer > component GAUT7 (2):
- LOC110621231 (probable galacturonosyltransferase 7)
- LOC110622900 (probable galacturonosyltransferase 7)
